Organism: Dictyostelium discoideum

Inferred computationally, by protein orthology, from the curated human pathway; names of forms and residue numbers follow that pathway's proteins.

Steps in order:

Step 1. p-Y753,Y759-PLCG2 translocates from cytosol to plasma membrane
Inputs: p-Y753,Y759-PLCG2 (plc) [cytosol]
Outputs: p-Y753,Y759-PLCG2 (plc) [plasma membrane]
Where:
  p-Y753,Y759-PLCG2 (plc): with O4'-phospho-L-tyrosine at 753, O4'-phospho-L-tyrosine at 759
References, PMID: 8972730, 11395409, 11606584
Next: step 2

Step 2. p-Y753,Y759-PLCG2 hydrolyses PIP2
Inputs: PIP2 [plasma membrane] + H2O [cytosol]
Outputs: DAGs [plasma membrane] + IP3 [cytosol]
Catalysed by: p-Y753,Y759-PLCG2 (plc) [plasma membrane], phosphatidylinositol-4,5-bisphosphate phospholipase C activity (EC 3.1.4.11)
Where:
  PIP2 = 1-phosphatidyl-1D-myo-inositol 4,5-bisphosphate(5-)
  DAGs = diglyceride
  IP3 = 1D-myo-inositol 1,4,5-trisphosphate(6-)
References, PMID: 7612269
Next: step 3

Step 3. PKC-delta translocates to plasma membrane
Inputs: DAGs [plasma membrane] + Homologues of p-T507,S645,S664-PRKCD [cytosol]
Outputs: DAGs:p-T507,S645,S664-PRKCD [plasma membrane]
Where:
  Homologues of p-T507,S645,S664-PRKCD = any of p-T507,S645,S664-PRKCD (pkbA), p-T507,S645,S664-PRKCD (DDB_G0288795)
  p-T507,S645,S664-PRKCD (pkbA): with O-phospho-L-threonine at 507, O-phospho-L-serine at 645, O-phospho-L-serine at 664
  p-T507,S645,S664-PRKCD (DDB_G0288795): with O-phospho-L-threonine at 507, O-phospho-L-serine at 645, O-phospho-L-serine at 664
  DAGs:p-T507,S645,S664-PRKCD = complex of DAGs, Homologues of p-T507,S645,S664-PRKCD
References, PMID: 15105418, 9305920, 8749392, 12473183, 19934406, 7499357, 22265677, 9889098
Next: step 4

Step 4. PKC-delta is activated
Inputs: DAGs:p-T507,S645,S664-PRKCD
Outputs: DAGs:active p-T507,S645,S664-PRKCD
Location: plasma membrane
Where:
  DAGs:active p-T507,S645,S664-PRKCD = complex of DAGs, Homologues of p-T507,S645,S664-PRKCD(1-676)
  Homologues of p-T507,S645,S664-PRKCD(1-676) = any of p-T507,S645,S664-PRKCD(1-676) (pkbA), p-T507,S645,S664-PRKCD(1-676) (DDB_G0288795)
  p-T507,S645,S664-PRKCD(1-676) (pkbA): with O-phospho-L-threonine at 507, O-phospho-L-serine at 645, O-phospho-L-serine at 664
  p-T507,S645,S664-PRKCD(1-676) (DDB_G0288795): with O-phospho-L-threonine at 507, O-phospho-L-serine at 645, O-phospho-L-serine at 664
References, PMID: 15105418, 19934406

Members (3): DDB_G0288795, pkbA, plc

Name of the pathway: CLEC7A (Dectin-1) signaling
Reactome R-DDI-5607764

Parent pathway: C-type lectin receptors (CLRs)

References, PMID: 23570314, 12719478, 15956283, 12719479, 14698225, 19223162, 21525931, 19122653